EMBL GEMs Thioalkalivibrio thiocyanoxidans ARh2: PHAs Metabolism
Organism: Thioalkalivibrio thiocyanoxidans ARh2
10 reactions and 1 gene.
The model file names no subsystems; reactions are grouped by the subsystem or pathway that their identifiers have in BiGG, VMH, KEGG or MetaCyc, so a group may be only a fragment of its pathway.

- (R)-3-Hydroxydecanoyl-[acyl-carrier protein] + CoA <=> Acyl carrier protein + (R)-Hydroxydecanoyl-CoA in the cytosol. 3 Hydroxyacyl ACPCoA Transacylase, no gene assigned.
- (R)-3-Hydroxydodecanoyl-[acyl-carrier protein] + CoA <=> Acyl carrier protein + (R)-3-Hydroxydodecanoyl-CoA in the cytosol. 3 Hydroxyacyl ACPCoA Transacylase, no gene assigned.
- (R)-3-Hydroxytetradecanoyl-[acyl-carrier protein] + CoA <=> Acyl carrier protein + (R)-3-hydroxytetradecanoyl-coa in the cytosol. 3 Hydroxyacyl ACPCoA Transacylase, no gene assigned.
- (R)-3-Hydroxyhexanoyl-[acyl-carrier protein] + CoA <=> Acyl carrier protein + (R)-Hydroxyhexanoyl-CoA in the cytosol. 3 Hydroxyacyl ACPCoA Transacylase, no gene assigned.
- (R)-3-Hydroxyoctanoyl-[acyl-carrier protein] + CoA <=> Acyl carrier protein + (R)-Hydroxyoctanoyl-CoA in the cytosol. 3 Hydroxyacyl ACPCoA Transacylase, no gene assigned.
- 3-Oxooctanoyl-CoA + H+ + NADPH <=> NADP+ + (R)-Hydroxyoctanoyl-CoA in the cytosol. 3R  3 Hydroxyacyl CoANADP oxidoreductase (EC 1.1.1.36), encoded by WP_026340378.1.
- 3-Oxohexanoyl-CoA + H+ + NADPH <=> NADP+ + (R)-Hydroxyhexanoyl-CoA in the cytosol. 3R  3 Hydroxyacyl CoANADP oxidoreductase (EC 1.1.1.36), encoded by WP_026340378.1.
- 3-Oxotetradecanoyl-CoA + H+ + NADPH <=> NADP+ + (R)-3-hydroxytetradecanoyl-coa in the cytosol. 3R  3 Hydroxyacyl CoANADP oxidoreductase (EC 1.1.1.36), encoded by WP_026340378.1.
- 3-Oxododecanoyl-CoA + H+ + NADPH <=> NADP+ + (R)-3-Hydroxydodecanoyl-CoA in the cytosol. R  Hydroxyacyl CoANADP oxidoreductase, encoded by WP_026340378.1.
- 3-Oxodecanoyl-CoA + H+ + NADPH <=> NADP+ + (R)-Hydroxydecanoyl-CoA in the cytosol. 3R  3 Hydroxyacyl CoANADP oxidoreductase (EC 1.1.1.36), encoded by WP_026340378.1.